Pathway: Glycerophospholipid metabolism - Jeotgalibaca porci
KEGG pathway jpo00564
Organism: Jeotgalibaca porci (Prokaryotes > Bacteria > Bacilli > Jeotgalibaca)
Genes are placed on KEGG's reference pathway by orthology. The organism may not use every step.
Class: Metabolism > Lipid metabolism

[Phosphatidylethanolamine (PE) biosynthesis, PA => PS => PE (module M00093, complete in this genome)]
1. Phosphatidate => CDP-diacylglycerol. CTP + Phosphatidate <=> Diphosphate + CDP-diacylglycerol (R01799, EC 2.7.7.41). Catalysed by phosphatidate cytidylyltransferase: G7058_00565.
2. CDP-diacylglycerol => Phosphatidylserine. CDP-diacylglycerol + L-Serine <=> CMP + Phosphatidylserine (R01800, EC 2.7.8.8). Catalysed by CDP-diacylglycerol---serine O-phosphatidyltransferase: G7058_05215.
3. Phosphatidylserine => Phosphatidylethanolamine. Phosphatidylserine <=> Phosphatidylethanolamine + CO2 (R02055, EC 4.1.1.65). Catalysed by phosphatidylserine decarboxylase: G7058_05210.

[Further reactions]
- 1,2-Diacyl-sn-glycerol => Phosphatidate. ATP + 1,2-Diacyl-sn-glycerol <=> ADP + Phosphatidate (R02240, EC 2.7.1.107). Catalysed by diacylglycerol kinase (ATP): G7058_04495, G7058_04620, G7058_08075.
- sn-Glycero-3-phosphocholine => sn-Glycerol 3-phosphate + Choline. sn-Glycero-3-phosphocholine + H2O <=> Choline + sn-Glycerol 3-phosphate (R01030, EC 3.1.4.46). Catalysed by glycerophosphoryl diester phosphodiesterase: G7058_11500.
- sn-Glycerol 3-phosphate <=> Glycerone phosphate. sn-Glycerol 3-phosphate + NAD+ <=> Glycerone phosphate + NADH + H+ (R00842, EC 1.1.1.94). Catalysed by glycerol-3-phosphate dehydrogenase (NAD(P)+): G7058_04820.
- 1-Acyl-sn-glycerol 3-phosphate => Phosphatidate. Phosphatidate + CoA <=> 1-Acyl-sn-glycerol 3-phosphate + Acyl-CoA (R02241, EC 2.3.1.51). Catalysed by 1-acyl-sn-glycerol-3-phosphate acyltransferase: G7058_00535.
- sn-Glycerol 3-phosphate <=> Glycerone phosphate. sn-Glycerol 3-phosphate + NADP+ <=> Glycerone phosphate + NADPH + H+ (R00844, EC 1.1.1.94). Catalysed by glycerol-3-phosphate dehydrogenase (NAD(P)+): G7058_04820.
- sn-Glycerol 3-phosphate <=> Glycerone phosphate. sn-Glycerol 3-phosphate + Oxygen <=> Glycerone phosphate + Hydrogen peroxide (R00846, EC 1.1.3.21). Catalysed by alpha-glycerophosphate oxidase: G7058_10495.
- sn-Glycerol 3-phosphate => 1-Acyl-sn-glycerol 3-phosphate. Acyl phosphate + sn-Glycerol 3-phosphate <=> 1-Acyl-sn-glycerol 3-phosphate + Orthophosphate (R12241, EC 2.3.1.275). Catalysed by acyl phosphate:glycerol-3-phosphate acyltransferase: plsY (G7058_01030).
- sn-Glycero-3-phosphoethanolamine => Ethanolamine + sn-Glycerol 3-phosphate. sn-Glycero-3-phosphoethanolamine + H2O <=> Ethanolamine + sn-Glycerol 3-phosphate (R01470, EC 3.1.4.46). Catalysed by glycerophosphoryl diester phosphodiesterase: G7058_11500.
- CDP-diacylglycerol => Phosphatidylglycerophosphate. CDP-diacylglycerol + sn-Glycerol 3-phosphate <=> CMP + Phosphatidylglycerophosphate (R01801, EC 2.7.8.5). Catalysed by CDP-diacylglycerol---glycerol-3-phosphate 3-phosphatidyltransferase: pgsA (G7058_10935).
- CDP-diacylglycerol + Phosphatidylglycerol => Cardiolipin. Phosphatidylglycerol + CDP-diacylglycerol <=> Cardiolipin + CMP (R02030, EC 2.7.8.41). Catalysed by cardiolipin synthase (CMP-forming): G7058_08155.
- Phosphatidylglycerol => Cardiolipin. 2 Phosphatidylglycerol <=> Cardiolipin + Glycerol (R07390, EC 2.7.8.-). Catalysed by cardiolipin synthase A/B: cls (G7058_02220).

[Modules complete in this genome]
- Phosphatidylethanolamine (PE) biosynthesis, PA => PS => PE (M00093)
